EMBL GEMs Mobilicoccus pelagius NBRC 104925: Membrane Lipid Metabolism
Organism: Mobilicoccus pelagius NBRC 104925
52 reactions and 21 genes.
The model file names no subsystems; reactions are grouped by the subsystem or pathway that their identifiers have in BiGG, VMH, KEGG or MetaCyc, so a group may be only a fragment of its pathway.

reaction | equation | compartment | EC | gene rule | PMID
ACOAD1f: Acyl-CoA dehydrogenase (butanoyl-CoA) | Butanoyl-CoA + FAD ⇌ Crotonoyl-CoA + FADH2 | cytosol | 1.3.99.3 | WP_009482198.1 or WP_009482299.1 or WP_009760600.1 | -
ECOAH1: 3-hydroxyacyl-CoA dehydratase (3-hydroxybutanoyl-CoA) | (S)-3-Hydroxybutanoyl-CoA ⇌ Crotonoyl-CoA + H2O | cytosol | 4.2.1.55 | WP_009481030.1 or WP_009481453.1 or WP_009481809.1 or WP_009483054.1 or WP_009483258.1 or WP_009483591.1 | -
ACOAD2f: Acyl-CoA dehydrogenase (hexanoyl-CoA) | FAD + Hexanoyl-CoA (n-C6:0CoA) ⇌ FADH2 + Trans-Hex-2-enoyl-CoA | cytosol | 1.3.99.3 | WP_009482198.1 or WP_009482299.1 or WP_009760600.1 | -
ECOAH2: 3-hydroxyacyl-CoA dehydratase (3-hydroxyhexanoyl-CoA) | (S)-3-Hydroxyhexanoyl-CoA ⇌ H2O + Trans-Hex-2-enoyl-CoA | cytosol | 4.2.1.74 | WP_009481030.1 or WP_009481453.1 or WP_009481809.1 or WP_009483054.1 or WP_009483258.1 or WP_009483591.1 | -
ACOAD3f: Acyl-CoA dehydrogenase (octanoyl-CoA) | FAD + Octanoyl-CoA (n-C8:0CoA) ⇌ FADH2 + Trans-Oct-2-enoyl-CoA | cytosol | 1.3.99.3 | WP_009482299.1 or WP_009760600.1 | -
ECOAH3: 3-hydroxyacyl-CoA dehydratase (3-hydroxyoctanoyl-CoA) | (S)-3-Hydroxyoctanoyl-CoA ⇌ H2O + Trans-Oct-2-enoyl-CoA | cytosol | 4.2.1.74 | WP_009481030.1 or WP_009481453.1 or WP_009481809.1 or WP_009483054.1 or WP_009483258.1 or WP_009483591.1 | -
ACOAD5f: Acyl-CoA dehydrogenase (dodecanoyl-CoA) | Dodecanoyl-CoA (n-C12:0CoA) + FAD → Trans-Dodec-2-enoyl-CoA + FADH2 | cytosol | 1.3.99.3 | WP_009482299.1 or WP_009760600.1 | -
ECOAH5: 3-hydroxyacyl-CoA dehydratase (3-hydroxydodecanoyl-CoA) | (S)-3-Hydroxydodecanoyl-CoA ⇌ Trans-Dodec-2-enoyl-CoA + H2O | cytosol | 4.2.1.74 | WP_009481453.1 or WP_009481809.1 or WP_009483054.1 or WP_009483258.1 or WP_009483591.1 | -
ACOAD6f: Acyl-CoA dehydrogenase (tetradecanoyl-CoA) | FAD + Tetradecanoyl-CoA (n-C14:0CoA) ⇌ FADH2 + Trans-Tetradec-2-enoyl-CoA | cytosol | 1.3.99.3 | WP_009482299.1 or WP_009760600.1 | -
CTECOAI6: 3-cis-2-trans-enoyl-CoA isomerase | Tetradecenoyl-CoA (n-C14:1CoA) ⇌ Trans-Tetradec-2-enoyl-CoA | cytosol | 5.3.3.8 | WP_009481276.1 or WP_009481453.1 or WP_009481809.1 or WP_009483054.1 or WP_009483258.1 or WP_009483591.1 | -
ECOAH6: 3-hydroxyacyl-CoA dehydratase (3-hydroxytetradecanoyl-CoA) | (S)-3-Hydroxytetradecanoyl-CoA ⇌ H2O + Trans-Tetradec-2-enoyl-CoA | cytosol | 4.2.1.74 | WP_009481030.1 or WP_009481453.1 or WP_009481809.1 or WP_009483054.1 or WP_009483258.1 or WP_009483591.1 | -
ACOAD8f: Acyl-CoA dehydrogenase (octadecanoyl-CoA) | FAD + Stearoyl-CoA (n-C18:0CoA) ⇌ FADH2 + Trans-Octadec-2-enoyl-CoA | cytosol | - | WP_009482299.1 or WP_009760600.1 | -
CTECOAI8: 3-cis-2-trans-enoyl-CoA isomerase | Octadecenoyl-CoA (n-C18:1CoA) ⇌ Trans-Octadec-2-enoyl-CoA | cytosol | 5.3.3.8 | WP_009481276.1 or WP_009481453.1 or WP_009481809.1 or WP_009483054.1 or WP_009483258.1 or WP_009483591.1 | -
ECOAH8: 3-hydroxyacyl-CoA dehydratase (3-hydroxyoctadecanoyl-CoA) | (S)-3-Hydroxyoctadecanoyl-CoA ⇌ H2O + Trans-Octadec-2-enoyl-CoA | cytosol | 4.2.1.134 | WP_009481453.1 or WP_009481809.1 or WP_009483054.1 or WP_009483258.1 or WP_009483591.1 | -
CTECOAI7: 3-cis-2-trans-enoyl-CoA isomerase | Hexadecenoyl-CoA (n-C16:1CoA) ⇌ Trans-Hexadec-2-enoyl-CoA | cytosol | 5.3.3.8 | WP_009481276.1 or WP_009481453.1 or WP_009481809.1 or WP_009483054.1 or WP_009483258.1 or WP_009483591.1 | -
ACOAD7f: Acyl-CoA dehydrogenase (hexadecanoyl-CoA) | FAD + Palmitoyl-CoA (n-C16:0CoA) ⇌ FADH2 + Trans-Hexadec-2-enoyl-CoA | cytosol | 1.3.99.3 | WP_009482299.1 or WP_009760600.1 | -
ECOAH7: 3-hydroxyacyl-CoA dehydratase (3-hydroxyhexadecanoyl-CoA) | (S)-3-Hydroxyhexadecanoyl-CoA ⇌ H2O + Trans-Hexadec-2-enoyl-CoA | cytosol | 4.2.1.74 | WP_009481030.1 or WP_009481453.1 or WP_009481809.1 or WP_009483054.1 or WP_009483258.1 or WP_009483591.1 | -
ACACT1r: Acetyl-CoA C-acetyltransferase | 2 Acetyl-CoA ⇌ Acetoacetyl-CoA + CoA | cytosol | 2.3.1.9 | WP_009480896.1 or WP_009482922.1 or WP_009483605.1 or WP_040634504.1 | -
HACD1: 3-hydroxyacyl-CoA dehydrogenase (acetoacetyl-CoA) | Acetoacetyl-CoA + H+ + NADH ⇌ (S)-3-Hydroxybutanoyl-CoA + NAD+ | cytosol | 1.1.1.35 | WP_009483258.1 or WP_040632209.1 | -
HACD1i: 3-hydroxyacyl-CoA dehydrogenase (acetoacetyl-CoA) | (S)-3-Hydroxybutanoyl-CoA + NAD+ → Acetoacetyl-CoA + H+ + NADH | cytosol | 1.1.1.35 | WP_009481276.1 or WP_009483258.1 or WP_009483291.1 | -
KAT1: 3-ketoacyl-CoA thiolase | Acetoacetyl-CoA + CoA → 2 Acetyl-CoA | cytosol | 2.3.1.9 | WP_040634504.1 | -
ACACT2r: Acetyl-CoA C-acyltransferase (butanoyl-CoA) (r) | Acetyl-CoA + Butanoyl-CoA ⇌ 3-Oxohexanoyl-CoA + CoA | cytosol | 2.3.1.9 | WP_009482922.1 or WP_040634504.1 | -
HACD2: 3-hydroxyacyl-CoA dehydrogenase (3-oxohexanoyl-CoA) | 3-Oxohexanoyl-CoA + H+ + NADH ⇌ (S)-3-Hydroxyhexanoyl-CoA + NAD+ | cytosol | 1.1.1.35 | WP_009483258.1 or WP_040632209.1 | -
HACD2i: 3-hydroxyacyl-CoA dehydrogenase (3-oxohexanoyl-CoA) | (S)-3-Hydroxyhexanoyl-CoA + NAD+ → 3-Oxohexanoyl-CoA + H+ + NADH | cytosol | 1.1.1.35 | WP_009481276.1 or WP_009483258.1 or WP_009483291.1 | -
ACACT3r: Acetyl-CoA C-acyltransferase (hexanoyl-CoA) (r) | Acetyl-CoA + Hexanoyl-CoA (n-C6:0CoA) ⇌ 3-Oxooctanoyl-CoA + CoA | cytosol | 2.3.1.9 | WP_009482922.1 or WP_040634504.1 | -
HACD3: 3-hydroxyacyl-CoA dehydrogenase (3-oxooctanoyl-CoA) | 3-Oxooctanoyl-CoA + H+ + NADH ⇌ (S)-3-Hydroxyoctanoyl-CoA + NAD+ | cytosol | 1.1.1.35 | WP_009483258.1 or WP_040632209.1 | -
HACD3i: 3-hydroxyacyl-CoA dehydrogenase (3-oxooctanoyl-CoA) | (S)-3-Hydroxyoctanoyl-CoA + NAD+ → 3-Oxooctanoyl-CoA + H+ + NADH | cytosol | 1.1.1.35 | WP_009481276.1 or WP_009483258.1 or WP_009483291.1 | -
ACACT4r: Acetyl-CoA C-acyltransferase (octanoyl-CoA) (r) | Acetyl-CoA + Octanoyl-CoA (n-C8:0CoA) ⇌ 3-Oxodecanoyl-CoA + CoA | cytosol | 2.3.1.9 | WP_009482922.1 or WP_040634504.1 | -
HACD4: 3-hydroxyacyl-CoA dehydrogenase (3-oxodecanoyl-CoA) | 3-Oxodecanoyl-CoA + H+ + NADH ⇌ (S)-3-Hydroxydecanoyl-CoA + NAD+ | cytosol | 1.1.1.35 | WP_009483258.1 or WP_040632209.1 | -
ECOAH4: 3-hydroxyacyl-CoA dehydratase (3-hydroxydecanoyl-CoA) | (S)-3-Hydroxydecanoyl-CoA ⇌ Trans-Dec-2-enoyl-CoA + H2O | cytosol | 4.2.1.74 | WP_009481030.1 or WP_009481453.1 or WP_009481809.1 or WP_009483054.1 or WP_009483258.1 or WP_009483591.1 | -
ACOAD4f: Acyl-CoA dehydrogenase (decanoyl-CoA) | Decanoyl-CoA (n-C10:0CoA) + FAD ⇌ Trans-Dec-2-enoyl-CoA + FADH2 | cytosol | 1.3.99.3 | WP_009482299.1 or WP_009760600.1 | -
HACD4i: 3-hydroxyacyl-CoA dehydrogenase (3-oxodecanoyl-CoA) | (S)-3-Hydroxydecanoyl-CoA + NAD+ → 3-Oxodecanoyl-CoA + H+ + NADH | cytosol | 1.1.1.35 | WP_009481276.1 or WP_009483258.1 or WP_009483291.1 | -
ACACT6r: Acetyl-CoA C-acyltransferase (dodecanoyl-CoA) (r) | Acetyl-CoA + Dodecanoyl-CoA (n-C12:0CoA) ⇌ 3-Oxotetradecanoyl-CoA + CoA | cytosol | 2.3.1.9 | WP_009482922.1 or WP_040634504.1 | -
HACD6: 3-hydroxyacyl-CoA dehydrogenase (3-oxotetradecanoyl-CoA) | 3-Oxotetradecanoyl-CoA + H+ + NADH ⇌ (S)-3-Hydroxytetradecanoyl-CoA + NAD+ | cytosol | 1.1.1.35 | WP_009483258.1 or WP_040632209.1 | -
HACD6i: 3-hydroxyacyl-CoA dehydrogenase (3-oxotetradecanoyl-CoA) | (S)-3-Hydroxytetradecanoyl-CoA + NAD+ → 3-Oxotetradecanoyl-CoA + H+ + NADH | cytosol | 1.1.1.35 | WP_009481276.1 or WP_009483258.1 or WP_009483291.1 | -
ACACT7r: Acetyl-CoA C-acyltransferase (tetradecanoyl-CoA) (r) | Acetyl-CoA + Tetradecanoyl-CoA (n-C14:0CoA) ⇌ 3-Oxohexadecanoyl-CoA + CoA | cytosol | 2.3.1.9 | WP_009482922.1 or WP_040634504.1 | -
HACD7: 3-hydroxyacyl-CoA dehydrogenase (3-oxohexadecanoyl-CoA) | 3-Oxohexadecanoyl-CoA + H+ + NADH ⇌ (S)-3-Hydroxyhexadecanoyl-CoA + NAD+ | cytosol | 1.1.1.35 | WP_009483258.1 or WP_040632209.1 | -
HACD7i: 3-hydroxyacyl-CoA dehydrogenase (3-oxohexadecanoyl-CoA) | (S)-3-Hydroxyhexadecanoyl-CoA + NAD+ → 3-Oxohexadecanoyl-CoA + H+ + NADH | cytosol | 1.1.1.35 | WP_009481276.1 or WP_009483258.1 or WP_009483291.1 | -
ACACT8r: Acetyl-CoA acyltransferase (hexadecanoyl-CoA), (r) | 3-Oxooctadecanoyl-CoA + CoA ⇌ Acetyl-CoA + Palmitoyl-CoA (n-C16:0CoA) | cytosol | - | WP_009482922.1 or WP_040634504.1 | -
ACCOAC: Acetyl-CoA carboxylase | Acetyl-CoA + ATP + Bicarbonate → ADP + H+ + Malonyl-CoA + Phosphate | cytosol | 6.4.1.2 | - | -
MCOATA: Malonyl-CoA-ACP transacylase | Acyl carrier protein + Malonyl-CoA ⇌ CoA + Malonyl-[acyl-carrier protein] | cytosol | 2.3.1.86 | WP_051992210.1 | -
C120SN: Fatty acid biosynthesis (n-C12:0) | Acetoacetyl-ACP + 14 H+ + 4 Malonyl-[acyl-carrier protein] + 10 NADPH → 4 Acyl carrier protein + 4 CO2 + Dodecanoyl-ACP (n-C12:0ACP) + 5 H2O + 10 NADP+ | cytosol | - | - | -
ACOATA: Acetyl-CoA ACP transacylase | Acyl carrier protein + Acetyl-CoA ⇌ Acetyl-ACP + CoA | cytosol | 2.3.1.86 | WP_009481746.1 | -
KAS14: Beta-ketoacyl-ACP synthase | Acetyl-ACP + H+ + Malonyl-[acyl-carrier protein] → Acyl carrier protein + Acetoacetyl-ACP + CO2 | cytosol | 2.3.1.86 | WP_009481706.1 or WP_009481746.1 | -
KAS16: 3-hydroxy-myristoyl-ACP synthesis | Dodecanoyl-ACP (n-C12:0ACP) + 2 H+ + Malonyl-[acyl-carrier protein] + NADPH → (R)-3-Hydroxytetradecanoyl-[acyl-carrier protein] + Acyl carrier protein + CO2 + NADP+ | cytosol | - | WP_009481706.1 and WP_009760553.1 | -
KAS15: Beta-ketoacyl-ACP synthase (2) | Acetyl-CoA + H+ + Malonyl-[acyl-carrier protein] → Acetoacetyl-ACP + CO2 + CoA | cytosol | 2.3.1.180 | WP_009481746.1 or WP_009482786.1 | -
MACPD: Malonyl-ACP decarboxylase | H+ + Malonyl-[acyl-carrier protein] → Acetyl-ACP + CO2 | cytosol | 4.1.1.87 | WP_009481706.1 or WP_009481746.1 | -
ACACT5r: Acetyl-CoA C-acyltransferase (decanoyl-CoA) (r) | 3-Oxododecanoyl-CoA + CoA → Acetyl-CoA + Decanoyl-CoA (n-C10:0CoA) | cytosol | 2.3.1.9 | WP_009482922.1 or WP_040634504.1 | -
HACD5: 3-hydroxyacyl-CoA dehydrogenase (3-oxododecanoyl-CoA) | 3-Oxododecanoyl-CoA + H+ + NADH ⇌ (S)-3-Hydroxydodecanoyl-CoA + NAD+ | cytosol | 1.1.1.35 | WP_009483258.1 or WP_040632209.1 | -
HACD5i: 3-hydroxyacyl-CoA dehydrogenase (3-oxododecanoyl-CoA) | (S)-3-Hydroxydodecanoyl-CoA + NAD+ → 3-Oxododecanoyl-CoA + H+ + NADH | cytosol | 1.1.1.35 | WP_009481276.1 or WP_009483258.1 or WP_009483291.1 | -
HACD8: 3-hydroxyacyl-CoA dehydrogenase (3-oxooctadecanoyl-CoA), peroxisomal | 3-Oxooctadecanoyl-CoA + H+ + NADH ⇌ (S)-3-Hydroxyoctadecanoyl-CoA + NAD+ | cytosol | 1.1.1.35 | WP_009483258.1 or WP_040632209.1 | -
HACD8i: 3-hydroxyacyl-CoA dehydrogenase (3-oxooctadecanoyl-CoA) | (S)-3-Hydroxyoctadecanoyl-CoA + NAD+ → 3-Oxooctadecanoyl-CoA + H+ + NADH | cytosol | 1.1.1.35 | WP_009481276.1 or WP_009483258.1 | -

Genes: WP_009480896.1, WP_009482922.1, WP_009483605.1, WP_040634504.1, WP_009482198.1, WP_009482299.1, WP_009760600.1, WP_009481746.1, WP_009481276.1, WP_009481453.1, WP_009481809.1, WP_009483054.1, WP_009483258.1, WP_009483591.1, WP_009481030.1, WP_040632209.1, WP_009483291.1, WP_009481706.1, WP_009482786.1, WP_009760553.1, WP_051992210.1